One subsystem of ecModel_batch (Yeast-Species-GEMs, ec_Lachancea_fermentati_GEM), a genome-scale metabolic model of Lachancea fermentati: 18 reactions and 12 genes.

reaction | equation | compartment | EC | gene rule | PMID
aldehyde dehydrogenase (acetaldehyde, NADP) | acetaldehyde + H2O + NADP(+) → acetate + 2 H+ + NADPH | cytoplasm | 1.2.1.4 | ALD6 [YPL061W] | -
aldehyde dehydrogenase (acetylaldehyde, NAD) | acetaldehyde + H2O + NAD → acetate + 2 H+ + NADH | mitochondrion | 1.2.1.5 | ALD4 [YOR374W] | -
aldehyde dehydrogenase (acetylaldehyde, NADP) | acetaldehyde + H2O + NADP(+) → acetate + 2 H+ + NADPH | mitochondrion | 1.2.1.5 | ALD5 [A0A1G4MC91_LACFM] or ALD4 [YOR374W] | -
aldehyde dehydrogenase (indole-3-acetaldehyde, NAD) | H2O + indol-3-ylacetaldehyde + NAD → 2 H+ + indole-3-acetate + NADH | mitochondrion | 1.2.1.5 | ALD4 [YOR374W] | -
aldehyde dehydrogenase (indole-3-acetaldehyde, NADP) | H2O + indol-3-ylacetaldehyde + NADP(+) → 2 H+ + indole-3-acetate + NADPH | cytoplasm | 1.2.1.4 | ALD6 [YPL061W] | -
aldehyde dehydrogenase (indole-3-acetaldehyde, NADP) | H2O + indol-3-ylacetaldehyde + NADP(+) → 2 H+ + indole-3-acetate + NADPH | mitochondrion | 1.2.1.5 | ALD5 [A0A1G4MC91_LACFM] or ALD4 [YOR374W] | -
aldehyde dehydrogenase (phenylacetaldehyde, NAD) | H2O + NAD + phenylacetaldehyde → 2 H+ + NADH + phenylacetic acid | cytoplasm | 1.2.1.3 | ALD3 [YMR169C] or ALD2 [A0A1G4MDK2_LACFM] | -
Aminobutyraldehyde dehydrogenase | 4-aminobutanal + H2O + NAD → gamma-aminobutyrate + 2 H+ + NADH | mitochondrion | 1.2.1.5 | ALD4 [YOR374W] | -
poylamine oxidase | H2O + N(1)-acetylspermine + oxygen → 3-aminopropanal + hydrogen peroxide + N(1)-acetylspermidine | cytoplasm | 1.5.3.17 | FMS1 [A0A1G4MKW2_LACFM] | -
aldehyde dehydrogenase (3-aminopropanal, NAD) | 3-aminopropanal + H2O + NAD → beta-alanine + 2 H+ + NADH | cytoplasm | 1.2.1.3 | HFD1 [A0A1G4M9Y4_LACFM] or ALD3 [YMR169C] or ALD2 [A0A1G4MDK2_LACFM] | -
pantothenate synthase | (R)-pantoate + ATP + beta-alanine → (R)-pantothenate + AMP + diphosphate + H+ | cytoplasm | 6.3.2.1 | PAN6 [YIL145C] | -
polyamine oxidase | H2O + N(1)-acetylspermidine + oxygen → 3-aminopropanal + hydrogen peroxide + N-acetylputrescine | cytoplasm | 1.5.3.17 | FMS1 [A0A1G4MKW2_LACFM] | -
spermidine synthase | putrescine + S-adenosylmethioninamine → 5'-S-methyl-5'-thioadenosine + H+ + spermidine | cytoplasm | 2.5.1.16 | SPE3 [A0A1G4MBY0_LACFM] | -
spermine synthase | S-adenosylmethioninamine + spermidine → 5'-S-methyl-5'-thioadenosine + H+ + spermine | cytoplasm | 2.5.1.22 | SPE4 [A0A1G4MJV3_LACFM] | -
poylamine oxidase | H2O + oxygen + spermine → 3-aminopropanal + hydrogen peroxide + spermidine | cytoplasm | 1.5.3.17 | FMS1 [A0A1G4MKW2_LACFM] | -
acetaldehyde dehydrogenase | acetaldehyde + H2O + NAD → acetate + H+ + NADH | cytoplasm | 1.2.1.3 | HFD1 [A0A1G4M9Y4_LACFM] or ALD2 [A0A1G4MDK2_LACFM] or ALD5 [A0A1G4MC91_LACFM] or ALD4 [YOR374W] | -
4-aminobutyrate transaminase | 2-oxoglutarate + gamma-aminobutyrate → L-glutamate + succinic semialdehyde | cytoplasm | 2.6.1.19 | UGA1 [A0A1G4MKN8_LACFM] | -
glutamate decarboxylase (No1) | H+ + L-glutamate + 4.6874e-06 prot_A0A1G4MIR8 → carbon dioxide + gamma-aminobutyrate | cytoplasm | - | GAD1 [A0A1G4MIR8_LACFM] | -

Subsystem: beta-Alanine metabolism